Protein pupylation in Actinacidiphila glaucinigra

Class: Protein modification. Proteins placed by automatic annotation (unreviewed entries).

Other members. Genes: pafA (SAMN05216252_14233, A0A239NQC1)
